MapMan bin: Cellular respiration > tricarboxylic acid cycle > succinate dehydrogenase complex > components > component SDH6
Species: Aquilegia oxysepala
Database: MapMan bin assignment (PLAZA 5.0)
Identifier: 2.3.6.1.6
Parent bin: Cellular respiration > tricarboxylic acid cycle > succinate dehydrogenase complex > components

Genes assigned to this bin (1):
- Aqoxy7G02777
